Non-homologous end-joining - Henckelia pumila
KEGG pathway hpum03450
Organism: Henckelia pumila (Eukaryotes > Plants > Eudicots > African violet family)
Genes are placed on KEGG's reference pathway by orthology. The organism may not use every step.
Only part of this genome's gene assignments is listed here.
Class: Genetic Information Processing > Replication and repair

Nonhomologous end joining (NHEJ) eliminates DNA double-strand breaks (DSBs) by direct ligation. NHEJ involves binding of the KU heterodimer to double-stranded DNA ends, recruitment of DNA-PKcs (MRX complex in yeast), processing of ends, and recruitment of the DNA ligase IV (LIG4)-XRCC4 complex, which brings about ligation. A recent study shows that bacteria accomplish NHEJ using just two proteins (Ku and DNA ligase), whereas eukaryotes require many factors. NHEJ repairs DSBs at all stages of the cell cycle, bringing about the ligation of two DNA DSBs without the need for sequence homology, and so is error-prone.

Genes:
- 140871696: DNA polymerase lambda [K03512; EC 2.7.7.7, 4.2.99.-]
- 140880232: flap endonuclease-1 [K04799; EC 3.1.-.-]
- 140891270: DNA ligase 4 [K10777; EC 6.5.1.1]
- 140879885: double-strand break repair protein MRE11 [K10865]
- 140878730: DNA repair protein RAD50 [K10866; EC 3.6.-.-]
- 140876372: ATP-dependent DNA helicase 2 subunit 1 [K10884]
- 140880604: ATP-dependent DNA helicase 2 subunit 2 [K10885]
- 140891321: DNA-repair protein XRCC4 [K10886]
